# Folate transport and metabolism - Flavobacterium nakdongense
KEGG pathway fnd04981
Organism: Flavobacterium nakdongense (Prokaryotes > Bacteria > Bacteroidota > Flavobacterium)
Projected from a reference pathway through KEGG orthologs, so not all of it need apply to this organism.
Only part of this genome's gene assignments is listed here.
Class: Organismal Systems > Digestive system

[Genes]
* metH (RF683_08480): 5-methyltetrahydrofolate--homocysteine methyltransferase [K00548; EC 2.1.1.13]
* glyA (RF683_05505): glycine hydroxymethyltransferase [K00600; EC 2.1.2.1]
